MapMan bin: RNA processing > RNA modification > mRNA methylation > N6-methylated AMP degradation > N6-methylated-AMP deaminase (MAPDA/ADAL)
Species: Marchantia polymorpha
Database: MapMan bin assignment (PLAZA 5.0)
Identifier: 16.5.8.4.1
Parent bin: RNA processing > RNA modification > mRNA methylation > N6-methylated AMP degradation

Genes assigned to this bin (1):
- Mapoly0023s0135
